medium chain acyl-CoA dehydrogenase deficiency pathway
Rattus rattus, Rat Genome Database Pathway Ontology annotations

An inherited condition resulting from impaired lipid metabolic pathways.

Identifier: PW:0001869
Synonyms: ACADM deficiency pathway; MCADH deficiency pathway; medium-chain acyl-CoA dehydrogenase deficiency pathway
Parent terms: is a inborn error of lipid metabolism pathway
Evidence codes: ISO sequence orthology

Genes annotated directly: ISO from SMPDB (14):
Acat1, Acads, Acadm, Cpt1a, Hadha, Acadvl, Acsl1, Hadhb, Echs1, Gcdh, Cpt2, Acaa2, Acadsb, Acadl
